Organism: Eikenella corrodens CC92I. Proteins placed by automatic annotation (unreviewed entries).

Member: molybdopterin synthase (EC 2.8.1.12). Genes: HMPREF1177_01143 (V7IF82)
  2 [molybdopterin-synthase sulfur-carrier protein]-C-terminal-Gly-aminoethanethioate + cyclic pyranopterin phosphate + H2O = molybdopterin + 2 [molybdopterin-synthase sulfur-carrier protein]-C-terminal Gly-Gly + 2 H(+) [RHEA:26333]
Member: molybdopterin molybdotransferase (EC 2.10.1.1). Genes: HMPREF1177_01149 (V7IGD8)
  adenylyl-molybdopterin + molybdate = Mo-molybdopterin + AMP + H(+) [RHEA:35047]
Member: cyclic pyranopterin monophosphate synthase (EC 4.6.1.17). Genes: HMPREF1177_01145 (V7IDI5)
  (8S)-3',8-cyclo-7,8-dihydroguanosine 5'-triphosphate = cyclic pyranopterin phosphate + diphosphate [RHEA:49580]
Other members. Genes: HMPREF1177_01147 (V7ICJ6), HMPREF1177_01144 (V7IGD3)

Pathway: molybdopterin biosynthesis (cofactor biosynthesis) in Eikenella corrodens CC92I.
